Ergosterol biosynthesis in Pleurotus ostreatus

Class: Steroid metabolism. Proteins placed by automatic annotation (unreviewed entries).

Other members. Genes: ERG2_2 (PC9H_010739, A0A8H6ZPB4), ERG2_1 (PC9H_004795, A0A8H6ZVD1)
